Protoheme biosynthesis in Paracoccus shanxieyensis

Class: Porphyrin-containing compound metabolism. Proteins placed by automatic annotation (unreviewed entries).

Sub-pathway: protoheme from protoporphyrin-IX
Step 1 of 1: protoporphyrin ferrochelatase (EC 4.98.1.1); coproporphyrin ferrochelatase (EC 4.99.1.9). Genes: hemH (GL284_01830, A0A6L6IR98)
  heme b + 2 H(+) = protoporphyrin IX + Fe(2+) [RHEA:22584]
  Fe-coproporphyrin III + 2 H(+) = coproporphyrin III + Fe(2+) [RHEA:49572]
